MapMan bin: Protein homeostasis > protein quality control > cytosolic  Hsp70 chaperone system > co-chaperone (Hsp40)
Species: Glycine max
Database: MapMan bin assignment (PLAZA 5.0)
Identifier: 19.1.5.2
Parent bin: Protein homeostasis > protein quality control > cytosolic  Hsp70 chaperone system

Genes assigned to this bin (24):
- LOC100781572 (dnaJ homolog subfamily B member 1)
- LOC100777607 (dnaJ homolog subfamily B member 1)
- LOC100783467 (dnaJ homolog subfamily B member 1)
- LOC100781592 (dnaJ homolog subfamily B member 1)
- LOC100794650 (dnaJ homolog subfamily B member 4-like)
- LOC100818805 (chaperone protein dnaJ)
- LOC100775897 (dnaJ protein homolog 1)
- LOC100812236 (dnaJ protein homolog 1)
- LOC100794182 (dnaJ homolog subfamily B member 1)
- LOC100808604 (chaperone protein dnaJ)
- LOC100787075 (chaperone protein dnaJ 10-like)
- LOC100780905 (chaperone protein dnaJ 10)
- LOC100778323 (chaperone protein dnaJ 10)
- LOC100818358 (dnaJ homolog subfamily B member 4)
- LOC121173251 (chaperone protein dnaJ 10)
- Glyma.04G072000
- LOC100804763 (dnaJ protein homolog 1)
- LOC100778672 (dnaJ homolog subfamily B member 4-like)
- LOC100800590 (dnaJ protein homolog 1)
- LOC100780838 (chaperone protein dnaJ 10)
- PM37 (seed maturation protein PM37)
- LOC100797487 (dnaJ protein homolog 1)
- LOC100778677 (dnaJ protein homolog)
- LOC100793811 (chaperone protein dnaJ 10)
